L-lysine biosynthesis via AAA pathway in Winogradskyella flava

Class: Amino-acid biosynthesis. Proteins placed by automatic annotation (unreviewed entries).

Sub-pathway: L-lysine from L-alpha-aminoadipate (fungal route)
Step 3 of 3: saccharopine dehydrogenase (NAD(+), L-lysine-forming) (EC 1.5.1.7). Genes: H7F21_06835 (A0A842ISK5)
  L-saccharopine + NAD(+) + H2O = L-lysine + 2-oxoglutarate + NADH + H(+) [RHEA:12440]
